Organism: Planomicrobium soli. Proteins placed by automatic annotation (unreviewed entries).

Sub-pathway: adenosylcobalamin from cob(II)yrinate a,c-diamide
Step 2 of 7: corrinoid adenosyltransferase (EC 2.5.1.17). Genes: B0H99_10458 (A0A2P8H306)
  2 cob(II)yrinate a,c diamide + reduced [electron-transfer flavoprotein] + 2 ATP = 2 adenosylcob(III)yrinate a,c-diamide + 2 triphosphate + oxidized [electron-transfer flavoprotein] + 3 H(+) [RHEA:11528]
  2 cob(II)alamin + reduced [electron-transfer flavoprotein] + 2 ATP = 2 adenosylcob(III)alamin + 2 triphosphate + oxidized [electron-transfer flavoprotein] + 3 H(+) [RHEA:28671]
Step 2 of 7: corrinoid adenosyltransferase (EC 2.5.1.17). Genes: B0H99_12044 (A0A2P8FWC5)
  2 cob(II)alamin + reduced [electron-transfer flavoprotein] + 2 ATP = 2 adenosylcob(III)alamin + 2 triphosphate + oxidized [electron-transfer flavoprotein] + 3 H(+) [RHEA:28671]
  2 cob(II)yrinate a,c diamide + reduced [electron-transfer flavoprotein] + 2 ATP = 2 adenosylcob(III)yrinate a,c-diamide + 2 triphosphate + oxidized [electron-transfer flavoprotein] + 3 H(+) [RHEA:11528]
Step 5 of 7: adenosylcobinamide-phosphate guanylyltransferase (EC 2.7.7.62); adenosylcobinamide kinase (EC 2.7.1.156). Genes: B0H99_10453 (A0A2P8H303)
  adenosylcob(III)inamide phosphate + GTP + H(+) = adenosylcob(III)inamide-GDP + diphosphate [RHEA:22712]
  adenosylcob(III)inamide + GTP = adenosylcob(III)inamide phosphate + GDP + H(+) [RHEA:15765]
  adenosylcob(III)inamide + ATP = adenosylcob(III)inamide phosphate + ADP + H(+) [RHEA:15769]
Step 7 of 7: adenosylcobinamide-GDP ribazoletransferase (EC 2.7.8.26). Genes: cobS (B0H99_10455, A0A2P8H2Z7)
  alpha-ribazole + adenosylcob(III)inamide-GDP = adenosylcob(III)alamin + GMP + H(+) [RHEA:16049]
  alpha-ribazole 5'-phosphate + adenosylcob(III)inamide-GDP = adenosylcob(III)alamin 5'-phosphate + GMP + H(+) [RHEA:23560]

Not placed at a step:
Member: threonine-phosphate decarboxylase (EC 4.1.1.81). Genes: B0H99_10452 (A0A2P8H319)
  O-phospho-L-threonine + H(+) = (R)-1-aminopropan-2-yl phosphate + CO2 [RHEA:11492]
Other members. Genes: cobD (B0H99_10451, A0A2P8H2Z0), B0H99_10457 (A0A2P8H300), cobQ (B0H99_10454, A0A2P8H322)

Pathway: adenosylcobalamin biosynthesis (cofactor biosynthesis) in Planomicrobium soli.
